MapMan bin: RNA processing > mRNA silencing > miRNA pathway > RNA-induced silencing complex (RISC) assembly and export > regulatory protein (FBW2)
Species: Marchantia polymorpha
Database: MapMan bin assignment (MapMan store resource 538)
Identifier: 16.5.2.2.5
Parent bin: RNA processing > mRNA silencing > miRNA pathway > RNA-induced silencing complex (RISC) assembly and export

Genes assigned to this bin (4):
- mapoly0044s0131
- mapoly0058s0118
- mapoly0058s0120
- mapoly0106s0002
